A KEGG organism pathway
Organism: Amycolatopsis coloradensis (Prokaryotes > Bacteria > Actinomycetota > Amycolatopsis)
Genes are placed on KEGG's reference pathway by orthology. The organism may not use every step.
Only part of this genome's gene assignments is listed here.

## Reactions
  3-Fluorocatechol => 2-Fluoro-cis,cis-muconate. 3-Fluorocatechol + Oxygen <=> 2-Fluoro-cis,cis-muconate (R08114, EC 1.13.11.1). Catalysed by catechol 1,2-dioxygenase: catA (LCL61_19085).
  5-Fluoromuconolactone => 2-Maleylacetate. 5-Fluoromuconolactone + H2O <=> 2-Maleylacetate + Hydrofluoric acid (R08120, EC 3.1.1.45). Catalysed by carboxymethylenebutenolidase: LCL61_10730.
  4-Fluorocatechol => 3-Fluoro-cis,cis-muconate. 4-Fluorocatechol + Oxygen <=> 3-Fluoro-cis,cis-muconate (R08115, EC 1.13.11.1). Catalysed by catechol 1,2-dioxygenase: catA.
  4-Fluoromuconolactone => 2-Maleylacetate. 4-Fluoromuconolactone + H2O <=> 2-Maleylacetate + Hydrofluoric acid (R08121, EC 3.1.1.45). Catalysed by carboxymethylenebutenolidase: LCL61_10730.

The pathway described above: Fluorobenzoate degradation - Amycolatopsis coloradensis
KEGG pathway acor00364
Class: Metabolism > Xenobiotics biodegradation and metabolism
